Peptide metabolism in Eubacterium rectale ATCC 33656
Subsystem of AGORA2 Eubacterium rectale ATCC 33656, a genome-scale metabolic model of Eubacterium rectale ATCC 33656, version 2.01. It holds 18 reactions and 3 genes.

- L-alanyl-L-aspartate + H2O <=> L-alanine + L-aspartate in the cytosol. Hydrolysis of L-alanyl-L-aspartate (EC 3.4.11.23), encoded by 515619.16.peg.799 or (515619.16.peg.499 or 515619.16.peg.395).
- L-alanyl-L-glutamine + H2O <=> L-alanine + L-glutamine in the cytosol. Hydrolysis of L-alanyl-L-glutamine (EC 3.4.11.23), encoded by 515619.16.peg.799 or (515619.16.peg.499 or 515619.16.peg.395).
- L-alanyl-L-glutamate + H2O <=> L-alanine + L-glutamate in the cytosol. Hydrolysis of L-alanyl-L-glutamate (EC 3.4.11.23), encoded by 515619.16.peg.799 or (515619.16.peg.499 or 515619.16.peg.395).
- L-alanylglycine + H2O <=> L-alanine + Glycine in the cytosol. Hydrolysis of L-alanylglycine (EC 3.4.11.23), encoded by 515619.16.peg.799 or (515619.16.peg.499 or 515619.16.peg.395).
- L-alanyl-L-histidine + H2O <=> L-alanine + L-histidine in the cytosol. Hydrolysis of L-alanyl-L-histidine (EC 3.4.11.23), encoded by 515619.16.peg.799 or (515619.16.peg.499 or 515619.16.peg.395).
- L-alanyl-L-leucine + H2O <=> L-alanine + L-leucine in the cytosol. Hydrolysis of L-alanyl-L-leucine (EC 3.4.11.23), encoded by 515619.16.peg.799 or (515619.16.peg.499 or 515619.16.peg.395).
- L-alanyl-L-threonine + H2O <=> L-alanine + L-threonine in the cytosol. Hydrolysis of L-alanyl-L-threonine (EC 3.4.11.23), encoded by 515619.16.peg.799 or (515619.16.peg.499 or 515619.16.peg.395).
- H2O + L-methionyl-L-alanine <=> L-alanine + L-methionine in the cytosol. Hydrolysis of L-methionyl-L-alanine (EC 3.4.11.23), encoded by (515619.16.peg.499 or 515619.16.peg.395) or 515619.16.peg.799.
- Glycyl-L-methionine + H2O <=> Glycine + L-methionine in the cytosol. Hydrolysis of Glycyl-L-methionine (EC 3.4.11.23), encoded by 515619.16.peg.799 or (515619.16.peg.499 or 515619.16.peg.395).
- Glycyl-L-asparagine + H2O <=> L-asparagine + Glycine in the cytosol. Hydrolysis of Glycyl-L-asparagine (EC 3.4.11.23), encoded by 515619.16.peg.799 or (515619.16.peg.499 or 515619.16.peg.395).
- Glycyl-L-aspartate + H2O <=> L-aspartate + Glycine in the cytosol. Hydrolysis of Glycyl-L-aspartate (EC 3.4.11.23), encoded by 515619.16.peg.799 or (515619.16.peg.499 or 515619.16.peg.395).
- Glycyl-L-glutamine + H2O <=> L-glutamine + Glycine in the cytosol. Hydrolysis of Glycyl-L-glutamine (EC 3.4.11.23), encoded by 515619.16.peg.799 or (515619.16.peg.499 or 515619.16.peg.395).
- Glycyl-L-glutamate + H2O <=> L-glutamate + Glycine in the cytosol. Hydrolysis of Glycyl-L-glutamate (EC 3.4.11.23), encoded by 515619.16.peg.799 or (515619.16.peg.499 or 515619.16.peg.395).
- Glycylleucine + H2O <=> Glycine + L-leucine in the cytosol. Hydrolysis of Glycylleucine (EC 3.4.11.2), encoded by 515619.16.peg.799 or (515619.16.peg.499 or 515619.16.peg.395).
- Glycylphenylalanine + H2O <=> Glycine + L-phenylalanine in the cytosol. Hydrolysis of Glycylphenylalanine (EC 3.4.11.2), encoded by 515619.16.peg.799 or (515619.16.peg.499 or 515619.16.peg.395).
- Glycylproline + H2O <=> Glycine + L-proline in the cytosol. Hydrolysis of Prolylglycine (EC 3.4.13.18), encoded by 515619.16.peg.799 or (515619.16.peg.499 or 515619.16.peg.395).
- Glycyl-L-tyrosine + H2O <=> Glycine + L-tyrosine in the cytosol. Hydrolysis of Glycyl-L-tyrosine (EC 3.4.11.23), encoded by 515619.16.peg.799 or (515619.16.peg.499 or 515619.16.peg.395).
- Gly-Cys + H2O => L-cysteine + Glycine in the cytosol. Gly-Cys aminopeptidase, encoded by 515619.16.peg.799 or (515619.16.peg.499 or 515619.16.peg.395).